Organism: Mesorhizobium kowhaii. Proteins placed by automatic annotation (unreviewed entries).

Sub-pathway: isocitrate from oxaloacetate
Step 1 of 2: citrate synthase (unknown stereospecificity) (EC 2.3.3.16); citrate (Si)-synthase (EC 2.3.3.1). Genes: B5V02_23745 (A0A2W7CI71)
  oxaloacetate + acetyl-CoA + H2O = citrate + CoA + H(+) [RHEA:16845]
Step 2 of 2: aconitate hydratase (EC 4.2.1.3); 2-methylisocitrate dehydratase (EC 4.2.1.99). Genes: B5V02_10220 (A0A2W7CQ54)
  citrate = D-threo-isocitrate [RHEA:10336]
  (2S,3R)-3-hydroxybutane-1,2,3-tricarboxylate = 2-methyl-cis-aconitate + H2O [RHEA:17941]

Sub-pathway: succinate from succinyl-CoA (ligase route)
Step 1 of 1: succinate--CoA ligase (ADP-forming) (EC 6.2.1.5); succinate--CoA ligase (GDP-forming) (EC 6.2.1.4). Genes: sucD (B5V02_29415, A0A2W7C058), sucD (B5V02_10340, A0A2W7C6D2)
  succinate + ATP + CoA = succinyl-CoA + ADP + phosphate [RHEA:17661]
  GTP + succinate + CoA = succinyl-CoA + GDP + phosphate [RHEA:22120]
Step 1 of 1: succinate--CoA ligase (ADP-forming) (EC 6.2.1.5); succinate--CoA ligase (GDP-forming) (EC 6.2.1.4); malate--CoA ligase (EC 6.2.1.9). Genes: sucC (B5V02_29410, A0A2W7BX36), sucC (B5V02_10325, A0A2W7C6D5)
  succinate + ATP + CoA = succinyl-CoA + ADP + phosphate [RHEA:17661]
  GTP + succinate + CoA = succinyl-CoA + GDP + phosphate [RHEA:22120]
  (S)-malate + ATP + CoA = (S)-malyl-CoA + ADP + phosphate [RHEA:26193]

Sub-pathway: fumarate from succinate (eukaryal route)
Step 1 of 1: succinate dehydrogenase (EC 1.3.5.1). Genes: B5V02_34865 (A0A2W7BTR0), B5V02_34855 (A0A2W7CKF6)
  a quinone + succinate = fumarate + a quinol [RHEA:40523]

Sub-pathway: (S)-malate from fumarate
Step 1 of 1: fumarate hydratase (EC 4.2.1.2). Genes: fumC (B5V02_39530, A0A2W7BV75)
  (S)-malate = fumarate + H2O [RHEA:12460]

Not placed at a step:
Other members. Genes: B5V02_34870 (A0A2W7BW32), B5V02_12490 (A0A2W7C5M7), B5V02_35955 (A0A2W7DQR9)

Pathway: tricarboxylic acid cycle (carbohydrate metabolism) in Mesorhizobium kowhaii.
